A KEGG organism pathway
Organism: Neisseria lactamica (Prokaryotes > Bacteria > Betaproteobacteria > Neisseria)
The steps and any description are KEGG's general ones. This genome's genes are matched to them by orthology.

Reaction sequence 1
1) L-Glutamate => L-Glutamyl 5-phosphate. ATP + L-Glutamate <=> ADP + L-Glutamyl 5-phosphate (R00239, EC 2.7.2.11). Catalysed by glutamate 5-kinase: proB (NLA_9540).
2) L-Glutamyl 5-phosphate => L-Glutamate 5-semialdehyde. L-Glutamate 5-semialdehyde + Orthophosphate + NADP+ <=> L-Glutamyl 5-phosphate + NADPH + H+ (R03313, EC 1.2.1.41). Catalysed by glutamate-5-semialdehyde dehydrogenase: proA (NLA_9530).
3) L-Glutamate 5-semialdehyde <=> (S)-1-Pyrroline-5-carboxylate. L-Glutamate 5-semialdehyde <=> (S)-1-Pyrroline-5-carboxylate + H2O (R03314). Non-enzymatic.
4) (S)-1-Pyrroline-5-carboxylate <=> L-Proline. L-Proline + NADP+ <=> (S)-1-Pyrroline-5-carboxylate + NADPH + H+ (R01251, EC 1.5.1.2). Catalysed by pyrroline-5-carboxylate reductase: proC (NLA_0250).

Reaction sequence 2
1) L-Proline => (S)-1-Pyrroline-5-carboxylate. L-Proline + Quinone <=> (S)-1-Pyrroline-5-carboxylate + Hydroquinone (R01253, EC 1.5.5.2). Catalysed by RHH-type transcriptional regulator, proline utilization regulon repressor / proline dehydrogenase / delta 1-pyrroline-5-carboxylate dehydrogenase: putA (NLA_4520).
2) (S)-1-Pyrroline-5-carboxylate <=> L-Glutamate 5-semialdehyde. L-Glutamate 5-semialdehyde <=> (S)-1-Pyrroline-5-carboxylate + H2O (R03314). Non-enzymatic.
3) L-Glutamate 5-semialdehyde => L-Glutamate. L-Glutamate 5-semialdehyde + NADP+ + H2O <=> L-Glutamate + NADPH + H+ (R13148, EC 1.2.1.88). Catalysed by RHH-type transcriptional regulator, proline utilization regulon repressor / proline dehydrogenase / delta 1-pyrroline-5-carboxylate dehydrogenase: putA.

Further reactions
  S-Adenosylmethioninamine + Putrescine => Spermidine. S-Adenosylmethioninamine + Putrescine <=> 5'-Methylthioadenosine + Spermidine (R01920, EC 2.5.1.16). Catalysed by spermidine synthase: NLA_13720.
  gamma-L-Glutamylputrescine => gamma-Glutamyl-gamma-aminobutyraldehyde. gamma-L-Glutamylputrescine + H2O + Oxygen <=> gamma-Glutamyl-gamma-aminobutyraldehyde + Ammonia + Hydrogen peroxide (R07415, EC 1.4.3.-). Catalysed by gamma-glutamylputrescine oxidase: NLA_16190.
  (S)-1-Pyrroline-5-carboxylate <=> L-Proline. L-Proline + NAD+ <=> (S)-1-Pyrroline-5-carboxylate + NADH + H+ (R01248, EC 1.5.1.2). Catalysed by pyrroline-5-carboxylate reductase: proC.
  L-Glutamate 5-semialdehyde => L-Glutamate. L-Glutamate 5-semialdehyde + NAD+ + H2O <=> L-Glutamate + NADH + H+ (R00245, EC 1.2.1.88). Catalysed by RHH-type transcriptional regulator, proline utilization regulon repressor / proline dehydrogenase / delta 1-pyrroline-5-carboxylate dehydrogenase: putA.
  (S)-1-Pyrroline-5-carboxylate => L-Glutamate. (S)-1-Pyrroline-5-carboxylate + NAD+ + 2 H2O <=> L-Glutamate + NADH + H+ (R00707, EC 1.2.1.88). Catalysed by RHH-type transcriptional regulator, proline utilization regulon repressor / proline dehydrogenase / delta 1-pyrroline-5-carboxylate dehydrogenase: putA.
  L-1-Pyrroline-3-hydroxy-5-carboxylate => Hydroxyproline. Hydroxyproline + NAD+ <=> L-1-Pyrroline-3-hydroxy-5-carboxylate + NADH + H+ (R03291, EC 1.5.1.2). Catalysed by pyrroline-5-carboxylate reductase: proC.
  L-1-Pyrroline-3-hydroxy-5-carboxylate => Hydroxyproline. Hydroxyproline + NADP+ <=> L-1-Pyrroline-3-hydroxy-5-carboxylate + NADPH + H+ (R03293, EC 1.5.1.2). Catalysed by pyrroline-5-carboxylate reductase: proC.
  L-4-Hydroxyglutamate semialdehyde => L-erythro-4-Hydroxyglutamate. L-erythro-4-Hydroxyglutamate + NADH + H+ <=> L-4-Hydroxyglutamate semialdehyde + NAD+ + H2O (R05051, EC 1.2.1.88). Catalysed by RHH-type transcriptional regulator, proline utilization regulon repressor / proline dehydrogenase / delta 1-pyrroline-5-carboxylate dehydrogenase: putA.
  L-erythro-4-Hydroxyglutamate => (4R)-4-Hydroxy-2-oxoglutarate. L-erythro-4-Hydroxyglutamate + 2-Oxoglutarate <=> (4R)-4-Hydroxy-2-oxoglutarate + L-Glutamate (R05052, EC 2.6.1.1). Catalysed by aspartate aminotransferase: aspC (NLA_17000).
  L-1-Pyrroline-3-hydroxy-5-carboxylate => L-erythro-4-Hydroxyglutamate. L-1-Pyrroline-3-hydroxy-5-carboxylate + NAD+ + 2 H2O <=> L-erythro-4-Hydroxyglutamate + NADH + H+ (R04444, EC 1.2.1.88). Catalysed by RHH-type transcriptional regulator, proline utilization regulon repressor / proline dehydrogenase / delta 1-pyrroline-5-carboxylate dehydrogenase: putA.
  L-1-Pyrroline-3-hydroxy-5-carboxylate => L-erythro-4-Hydroxyglutamate. L-1-Pyrroline-3-hydroxy-5-carboxylate + NADP+ + 2 H2O <=> L-erythro-4-Hydroxyglutamate + NADPH + H+ (R04445, EC 1.2.1.88). Catalysed by RHH-type transcriptional regulator, proline utilization regulon repressor / proline dehydrogenase / delta 1-pyrroline-5-carboxylate dehydrogenase: putA.
  Peptide => L-Proline. Peptide + H2O <=> L-Proline + Peptide (R00135, EC 3.4.11.5). Catalysed by proline iminopeptidase: pip (NLA_13350).

Compounds on the reference map, across all species
Peptide; S-Adenosyl-L-methionine; Pyruvate; L-Glutamate; Glyoxylate; L-Arginine; L-Ornithine; Urea; Putrescine; L-Proline; Agmatine; Sarcosine; p-Coumaroyl-CoA; Creatine; Spermidine; 4-Aminobutanoate; Feruloyl-CoA; 5-Aminopentanoate; N-Carbamoylputrescine; L-Aspartate 4-semialdehyde; Nitric oxide; 4-Aminobutyraldehyde; Guanidinoacetate; Spermine; D-Proline; Creatinine; Homocarnosine; 1,3-Diaminopropane; 4-Guanidinobutanoate; N-Carbamoylsarcosine; 5-Amino-2-oxopentanoic acid; S-Adenosylmethioninamine; Hydroxyproline; L-Glutamate 5-semialdehyde; N-Acetyl-L-glutamate 5-semialdehyde; Nopaline; Phosphocreatine; N-Methylhydantoin; 4-Guanidinobutanal; N-Acetylputrescine; 4-Acetamidobutanoate; 4-Guanidinobutanamide; Phosphoguanidinoacetate; L-Glutamyl 5-phosphate; N2-Succinyl-L-arginine; Norspermidine; N2-Succinyl-L-ornithine; 1-Pyrroline-2-carboxylate; 5-Guanidino-2-oxopentanoate; (S)-1-Pyrroline-5-carboxylate; Octopine; L-1-Pyrroline-3-hydroxy-5-carboxylate; trans-3-Hydroxy-L-proline; N-Succinyl-L-glutamate; N-Succinyl-L-glutamate 5-semialdehyde; N(omega)-Hydroxyarginine; N4-Acetylaminobutanal; L-4-Hydroxyglutamate semialdehyde; L-Arginine phosphate; (4R)-4-Hydroxy-2-oxoglutarate; L-erythro-4-Hydroxyglutamate; Feruloylputrescine; gamma-L-Glutamylputrescine; gamma-Glutamyl-gamma-aminobutyraldehyde; 4-(L-gamma-Glutamylamino)butanoate; Carboxyspermidine; Carboxynorspermidine; p-Coumaroylputrescine; cis-3-Hydroxy-L-proline; N1-(3-Aminopropyl)agmatine; N1-[(S)-3-amino-3-carboxypropyl]agmatine

The pathway described above: Arginine and proline metabolism - Neisseria lactamica
KEGG pathway nla00330
Class: Metabolism > Amino acid metabolism

Modules complete in this genome
  Proline biosynthesis, glutamate => proline (M00015)
  Proline degradation, proline => glutamate (M00970)

Related pathways
  Citrate cycle (TCA cycle); Arginine biosynthesis; Alanine, aspartate and glutamate metabolism; Glycine, serine and threonine metabolism; Cysteine and methionine metabolism; Lysine degradation; beta-Alanine metabolism; D-Amino acid metabolism; Glutathione metabolism; Glyoxylate and dicarboxylate metabolism; Butanoate metabolism; Pantothenate and CoA biosynthesis
